L-proline biosynthesis in Pseudohongiella acticola

Class: Amino-acid biosynthesis. Proteins placed by automatic annotation (unreviewed entries).

Sub-pathway: L-glutamate 5-semialdehyde from L-glutamate
Step 1 of 2: glutamate 5-kinase (EC 2.7.2.11). Genes: proB (PHACT_13940, A0A1E8CGR3)
  L-glutamate + ATP = L-glutamyl 5-phosphate + ADP [RHEA:14877]
Step 2 of 2: glutamate-5-semialdehyde dehydrogenase (EC 1.2.1.41). Genes: proA (PHACT_14450, A0A1E8CFD6)
  L-glutamate 5-semialdehyde + phosphate + NADP(+) = L-glutamyl 5-phosphate + NADPH + H(+) [RHEA:19541]

Sub-pathway: L-proline from L-glutamate 5-semialdehyde
Step 1 of 1: pyrroline-5-carboxylate reductase (EC 1.5.1.2). Genes: proC (PHACT_09935, A0A1E8CP86)
  L-proline + NAD(+) = (S)-1-pyrroline-5-carboxylate + NADH + 2 H(+) [RHEA:14105]
  L-proline + NADP(+) = (S)-1-pyrroline-5-carboxylate + NADPH + 2 H(+) [RHEA:14109]
